Regulon: GRMZM2G096358 targets
Species: Zea mays
Database: PlantRegMap
Family: MYB
Method: promoter scan with the factor's binding motif, no further support

Genes with the motif in their promoter (512):
AC183938.4_FG011, AC185252.4_FG002, AC186322.4_FG005, AC188831.3_FG005, AC191578.3_FG003, AC194272.3_FG003, AC194362.3_FG003, AC194402.2_FG004, AC195220.3_FG007, AC196082.3_FG001, AC196154.3_FG018, AC199779.3_FG006, AC203972.3_FG001, AC205560.3_FG003, AC206223.3_FG006, AC208113.3_FG005, AC208201.3_FG001, AC208663.3_FG002, AC209374.4_FG002, AC209858.4_FG004, AC211887.3_FG006, AC212216.4_FG003, AC212287.4_FG002, AC212827.3_FG005, AC213651.3_FG005,
AC217358.3_FG005, AC217887.3_FG005, AC230020.1_FG002, AC231747.1_FG001, AC233922.1_FG005, AC233922.1_FG008, CNR6, dhar4, GRMZM2G000326, GRMZM2G000674, GRMZM2G001265, GRMZM2G001934, GRMZM2G003043, GRMZM2G003409, GRMZM2G003518, GRMZM2G003814, GRMZM2G004111, GRMZM2G004157, GRMZM2G004314, GRMZM2G004362, GRMZM2G004572, GRMZM2G005080, GRMZM2G005082, GRMZM2G005840, GRMZM2G006325,
GRMZM2G006678, GRMZM2G006853, GRMZM2G007489, GRMZM2G007734, GRMZM2G007915, GRMZM2G008123, GRMZM2G008209, GRMZM2G008444, GRMZM2G009735, GRMZM2G009783, GRMZM2G009871, GRMZM2G010599, GRMZM2G011575, GRMZM2G012046, GRMZM2G012126, GRMZM2G012178, GRMZM2G012342, GRMZM2G012648, GRMZM2G012904, GRMZM2G013283, GRMZM2G013457, GRMZM2G015200, GRMZM2G015983, GRMZM2G016655, GRMZM2G016866,
GRMZM2G017113, GRMZM2G018046, GRMZM2G018366, GRMZM2G018403, GRMZM2G019738, GRMZM2G019806, GRMZM2G019958, GRMZM2G019999, GRMZM2G020034, GRMZM2G020701, GRMZM2G021794, GRMZM2G022984, GRMZM2G023636, GRMZM2G023791, GRMZM2G023999, GRMZM2G024697, GRMZM2G024871, GRMZM2G025281, GRMZM2G025404, GRMZM2G025880, GRMZM2G026869, GRMZM2G028758, GRMZM2G029249, GRMZM2G029356, GRMZM2G030772,
GRMZM2G031827, GRMZM2G031941, GRMZM2G032531, GRMZM2G033283, GRMZM2G033592, GRMZM2G034019, GRMZM2G034069, GRMZM2G034598, GRMZM2G035709, GRMZM2G035839, GRMZM2G036759, GRMZM2G037698, GRMZM2G038412, GRMZM2G038848, GRMZM2G039886, GRMZM2G040349, GRMZM2G040924, GRMZM2G041404, GRMZM2G041701, GRMZM2G042933, GRMZM2G042980, GRMZM2G043792, GRMZM2G044038, GRMZM2G044107, GRMZM2G046316,
GRMZM2G046644, GRMZM2G046658, GRMZM2G047949, GRMZM2G048008, GRMZM2G048297, GRMZM2G048582, GRMZM2G049342, GRMZM2G049565, GRMZM2G049913, GRMZM2G050583, GRMZM2G051050, GRMZM2G051403, GRMZM2G051952, GRMZM2G052569, GRMZM2G053397, GRMZM2G053458, GRMZM2G053514, GRMZM2G053946, GRMZM2G054023, GRMZM2G056467, GRMZM2G057554, GRMZM2G058155, GRMZM2G059392, GRMZM2G059634, GRMZM2G059851,
GRMZM2G060444, GRMZM2G060564, GRMZM2G060589, GRMZM2G061018, GRMZM2G061735, GRMZM2G061879, GRMZM2G062638, GRMZM2G063220, GRMZM2G063754, GRMZM2G063775, GRMZM2G064663, GRMZM2G064984, GRMZM2G066208, GRMZM2G067992, GRMZM2G068277, GRMZM2G069005, GRMZM2G071052, GRMZM2G071249, GRMZM2G071714, GRMZM2G071750, GRMZM2G073928, GRMZM2G074122, GRMZM2G075096, GRMZM2G075315, GRMZM2G075528,
GRMZM2G076263, GRMZM2G077088, GRMZM2G077197, GRMZM2G077253, GRMZM2G080390, GRMZM2G080549, GRMZM2G081585, GRMZM2G081622, GRMZM2G083195, GRMZM2G083546, GRMZM2G083749, GRMZM2G084465, GRMZM2G085038, GRMZM2G087137, GRMZM2G087870, GRMZM2G088114, GRMZM2G088243, GRMZM2G088531, GRMZM2G088964, GRMZM2G089783, GRMZM2G090432, GRMZM2G090616, GRMZM2G091061, GRMZM2G091456, GRMZM2G091558,
GRMZM2G091635, GRMZM2G091837, GRMZM2G092535, GRMZM2G092981, GRMZM2G093399, GRMZM2G094655, GRMZM2G094900, GRMZM2G095126, GRMZM2G095239, GRMZM2G095725, GRMZM2G096247, GRMZM2G096407, GRMZM2G096412, GRMZM2G096695, GRMZM2G097085, GRMZM2G097746, GRMZM2G098058, GRMZM2G098301, GRMZM2G100107, GRMZM2G100116, GRMZM2G101533, GRMZM2G102161, GRMZM2G102163, GRMZM2G102720, GRMZM2G102912,
GRMZM2G103755, GRMZM2G104076, GRMZM2G104505, GRMZM2G106172, GRMZM2G106694, GRMZM2G106732, GRMZM2G107027, GRMZM2G107521, GRMZM2G107926, GRMZM2G108509, GRMZM2G108716, GRMZM2G109121, GRMZM2G109159, GRMZM2G109286, GRMZM2G109429, GRMZM2G109618, GRMZM2G109967, GRMZM2G110413, GRMZM2G110646, GRMZM2G111164, GRMZM2G111304, GRMZM2G111511, GRMZM2G113512, GRMZM2G113596, GRMZM2G113848,
GRMZM2G115013, GRMZM2G116327, GRMZM2G117609, GRMZM2G117968, GRMZM2G118534, GRMZM2G118597, GRMZM2G119305, GRMZM2G121345, GRMZM2G122290, GRMZM2G123540, GRMZM2G124915, GRMZM2G125460, GRMZM2G125513, GRMZM2G125642, GRMZM2G126774, GRMZM2G127948, GRMZM2G128080, GRMZM2G129007, GRMZM2G129889, GRMZM2G130053, GRMZM2G130358, GRMZM2G131167, GRMZM2G131249, GRMZM2G131988, GRMZM2G132144,
GRMZM2G132373, GRMZM2G133282, GRMZM2G133444, GRMZM2G133959, GRMZM2G134230, GRMZM2G134708, GRMZM2G135044, GRMZM2G135320, GRMZM2G135452, GRMZM2G136372, GRMZM2G137676, GRMZM2G137715, GRMZM2G137971, GRMZM2G140095, GRMZM2G140231, GRMZM2G140932, GRMZM2G141456, GRMZM2G141596, GRMZM2G141707, GRMZM2G142751, GRMZM2G142913, GRMZM2G143086, GRMZM2G143242, GRMZM2G143403, GRMZM2G143870,
GRMZM2G144440, GRMZM2G144868, GRMZM2G144997, GRMZM2G145034, GRMZM2G145101, GRMZM2G145370, GRMZM2G145376, GRMZM2G145594, GRMZM2G145772, GRMZM2G146041, GRMZM2G147450, GRMZM2G147619, GRMZM2G147623, GRMZM2G147819, GRMZM2G147834, GRMZM2G147854, GRMZM2G149714, GRMZM2G149802, GRMZM2G150201, GRMZM2G150251, GRMZM2G150363, GRMZM2G150383, GRMZM2G150827, GRMZM2G150867, GRMZM2G151510,
GRMZM2G151801, GRMZM2G152768, GRMZM2G153262, GRMZM2G153350, GRMZM2G153445, GRMZM2G154245, GRMZM2G155021, GRMZM2G155073, GRMZM2G155314, GRMZM2G155546, GRMZM2G155565, GRMZM2G156035, GRMZM2G157202, GRMZM2G159307, GRMZM2G159587, GRMZM2G159849, GRMZM2G160834, GRMZM2G160902, GRMZM2G160927, GRMZM2G161244, GRMZM2G161908, GRMZM2G162295, GRMZM2G162497, GRMZM2G163307, GRMZM2G164074,
GRMZM2G164295, GRMZM2G164400, GRMZM2G164418, GRMZM2G165511, GRMZM2G167072, GRMZM2G167336, GRMZM2G168196, GRMZM2G168281, GRMZM2G169220, GRMZM2G169241, GRMZM2G169263, GRMZM2G169773, GRMZM2G170472, GRMZM2G171068, GRMZM2G171588, GRMZM2G171830, GRMZM2G172214, GRMZM2G173354, GRMZM2G173429, GRMZM2G174621, GRMZM2G174757, GRMZM2G175423, GRMZM2G176612, GRMZM2G176903, GRMZM2G177947,
GRMZM2G180516, GRMZM2G301096, GRMZM2G304442, GRMZM2G306079, GRMZM2G310368, GRMZM2G311316, GRMZM2G312661, GRMZM2G317160, GRMZM2G319454, GRMZM2G320206, GRMZM2G321053, GRMZM2G324297, GRMZM2G328893, GRMZM2G331283, GRMZM2G338327, GRMZM2G342515, GRMZM2G343859, GRMZM2G343974, GRMZM2G344837, GRMZM2G346168, GRMZM2G349243, GRMZM2G349268, GRMZM2G350819, GRMZM2G351259, GRMZM2G353234,
GRMZM2G358059, GRMZM2G360529, GRMZM2G360677, GRMZM2G362306, GRMZM2G363801, GRMZM2G363820, GRMZM2G365644, GRMZM2G368591, GRMZM2G369803, GRMZM2G370332, GRMZM2G370928, GRMZM2G373527, GRMZM2G377250, GRMZM2G379490, GRMZM2G379686, GRMZM2G379780, GRMZM2G380319, GRMZM2G383425, GRMZM2G384293, GRMZM2G387383, GRMZM2G389362, GRMZM2G390041, GRMZM2G403800, GRMZM2G407223, GRMZM2G409205,
GRMZM2G409893, GRMZM2G412161, GRMZM2G415062, GRMZM2G416491, GRMZM2G421899, GRMZM2G421911, GRMZM2G422210, GRMZM2G425351, GRMZM2G426108, GRMZM2G426648, GRMZM2G427350, GRMZM2G427526, GRMZM2G428040, GRMZM2G428905, GRMZM2G430482, GRMZM2G436710, GRMZM2G439950, GRMZM2G440866, GRMZM2G440902, GRMZM2G443962, GRMZM2G449083, GRMZM2G450166, GRMZM2G450937, GRMZM2G452529, GRMZM2G453581,
GRMZM2G455115, GRMZM2G456304, GRMZM2G458118, GRMZM2G461230, GRMZM2G461671, GRMZM2G462140, GRMZM2G465182, GRMZM2G465764, GRMZM2G465812, GRMZM2G466982, GRMZM2G467934, GRMZM2G472638, GRMZM2G476515, GRMZM2G477846, GRMZM2G480421, GRMZM2G482256, GRMZM2G487328, GRMZM2G491719, GRMZM2G504757, GRMZM2G505324, GRMZM2G510127, GRMZM2G512469, GRMZM2G516387, GRMZM2G525593, GRMZM2G700599,
GRMZM2G700899, GRMZM2G701207, GRMZM2G702166, GRMZM2G702204, GRMZM2G702426, GRMZM5G800842, GRMZM5G800925, GRMZM5G804470, GRMZM5G804893, GRMZM5G805389, GRMZM5G812356, GRMZM5G821437, GRMZM5G826911, GRMZM5G827611, GRMZM5G828396, GRMZM5G836353, GRMZM5G836378, GRMZM5G849275, GRMZM5G853305, GRMZM5G855860, GRMZM5G856812, GRMZM5G866100, GRMZM5G875655, GRMZM5G879607, GRMZM5G881369,
GRMZM5G882708, GRMZM5G886709, GRMZM5G890847, GRMZM5G894868, GRMZM5G895435, GRMZM6G219311, IDP351, MIR395d, MIR395f, MIR395g, sbp23, sm2
